KBase model GCF_000813245.1: Tryptophan metabolism
Organism: Thermofilum adornatum 1505
4 reactions and 1 gene.
The model file names no subsystems; reactions are grouped by the subsystem or pathway that their identifiers have in BiGG, VMH, KEGG or MetaCyc, so a group may be only a fragment of its pathway.

1. Indole-3-acetamide amidohydrolase (rxn02222_c0), EC 3.5.1.4
   H2O + Indole-3-acetamide => NH3 + Indoleacetate  (cytosol)
   Genes: TCARB_RS02635
   KEGG R03096

2. L-Kynurenine hydrolase (rxn00728_c0), EC 3.7.1.3
   L-Alanine + H+ + Anthranilate => H2O + L-Kynurenine  (cytosol)
   KEGG R00987

3. N-Formyl-L-kynurenine amidohydrolase (rxn01437_c0), EC 3.5.1.9
   Formate + H+ + L-Kynurenine => H2O + N-Formylkynurenine  (cytosol)
   KEGG R01959

4. L-tryptophan:oxygen 2,3-oxidoreductase (decyclizing) (rxn00478_c0), EC 1.13.11.11, 1.13.11.52
   N-Formylkynurenine => O2 + L-Tryptophan  (cytosol)
   KEGG R00678